Lipid IV(A) biosynthesis in Leptospira harrisiae

Class: Glycolipid biosynthesis. Proteins placed by automatic annotation (unreviewed entries).

Sub-pathway: lipid IV(A) from (3R)-3-hydroxytetradecanoyl-[acyl-carrier-protein] and UDP-N-acetyl-alpha-D-glucosamine
Step 2 of 6: UDP-3-O-acyl-N-acetylglucosamine deacetylase (EC 3.5.1.108). Genes: lpxC (CH364_08255, A0A2N0APE5)
  a UDP-3-O-[(3R)-3-hydroxyacyl]-N-acetyl-alpha-D-glucosamine + H2O = a UDP-3-O-[(3R)-3-hydroxyacyl]-alpha-D-glucosamine + acetate [RHEA:67816]
Step 6 of 6: tetraacyldisaccharide 4'-kinase (EC 2.7.1.130). Genes: lpxK (CH364_03565, A0A2N0AM09)
  a lipid A disaccharide + ATP = a lipid IVA + ADP + H(+) [RHEA:67840]
